Organism: Oryza sativa ssp. indica
Source: MapMan bin assignment (PLAZA 5.0)

Genes assigned to this bin (1):
- OsR498G0511143500.01

MapMan bin: Protein biosynthesis > ribosome biogenesis > large ribosomal subunit (LSU) > LSU proteome > component RPL38
Identifier: 17.1.2.1.41
Parent bin: Protein biosynthesis > ribosome biogenesis > large ribosomal subunit (LSU) > LSU proteome
